EMBL GEMs Legionella cherrii ORW: Lipids
Organism: Legionella cherrii ORW
6 reactions and 3 genes.
The model file names no subsystems; reactions are grouped by the subsystem or pathway that their identifiers have in BiGG, VMH, KEGG or MetaCyc, so a group may be only a fragment of its pathway.

reaction | equation | compartment | EC | gene rule | PMID
ACACT5r_1: Acetyl CoA C acyltransferase  decanoyl CoA | Acetyl-CoA + Decanoyl CoA <-> 3-Oxododecanoyl-CoA + CoA | cytosol | 2.3.1.16 | WP_028381867.1 | -
ACACT6r_1: Acetyl CoA C acyltransferase  dodecanoyl CoA | Acetyl-CoA + Dodecanoyl CoA n C120CoA <-> 3-Oxotetradecanoyl-CoA + CoA | cytosol | - | WP_028381867.1 | -
ACOAD20: Acyl CoA dehydrogenase  2 methylbutnoyl CoA | O2 + 2 2-Methylbutanoyl-CoA -> 2 H2O + 2 Trans-2-Methylbut-2-enoyl-CoA | cytosol | 1.3.99.2 | - | -
ACOAD4_1: Acyl CoA dehydrogenase  decanoyl CoA | NAD+ + Decanoyl CoA <-> Trans-Dec-2-enoyl-CoA + H+ + NADH | cytosol | 1.1.1, 1.3.99.3 | WP_028382162.1 | -
ACOAD5_1: Acyl CoA dehydrogenase  dodecanoyl CoA | NAD+ + Dodecanoyl CoA n C120CoA <-> H+ + NADH + Trans Dodec 2 enoyl CoA | cytosol | - | WP_028382162.1 | -
HACOADr: 3 hydroxyacyl CoA dehydrogenase | NAD+ + 3-Hydroxy-2-methylpropanoate -> H+ + NADH + S Methylmalonate semialdehyde | cytosol | - | WP_058387622.1 | -